Pathway: D-Amino acid metabolism - Prosthecochloris sp. GSB1
KEGG pathway pros00470
Organism: Prosthecochloris sp. GSB1 (Prokaryotes > Bacteria > Chlorobiota > Prosthecochloris)
Derived from the reference map by orthology, which does not show that the pathway is active here.
Class: Metabolism > Metabolism of other amino acids

Reactions
L-Alanine <=> D-Alanine (R00401, EC 5.1.1.1). Catalysed by alanine racemase: alr (CHL67_10335).
D-Alanine => D-Alanyl-D-alanine. ATP + 2 D-Alanine <=> ADP + Orthophosphate + D-Alanyl-D-alanine (R01150, EC 6.3.2.4). Catalysed by D-alanine-D-alanine ligase: CHL67_04020.
D-Glutamine => D-Glutamate. D-Glutamine + H2O <=> D-Glutamate + Ammonia (R01579, EC 3.5.1.2). Catalysed by phosphoribosylformylglycinamidine synthase subunit PurQ / glutaminase: CHL67_04055.
D-Glutamate => UDP-N-acetylmuramoyl-L-alanyl-D-glutamate. ATP + UDP-N-acetylmuramoyl-L-alanine + D-Glutamate <=> ADP + Orthophosphate + UDP-N-acetylmuramoyl-L-alanyl-D-glutamate (R02783, EC 6.3.2.9). Catalysed by UDP-N-acetylmuramoylalanine--D-glutamate ligase: murD (CHL67_11700).
L-Glutamate <=> D-Glutamate (R00260, EC 5.1.1.3). Catalysed by glutamate racemase: CHL67_09600.
LL-2,6-Diaminoheptanedioate <=> meso-2,6-Diaminoheptanedioate (R02735, EC 5.1.1.7). Catalysed by diaminopimelate epimerase: CHL67_01385.
meso-2,6-Diaminoheptanedioate => L-Lysine. meso-2,6-Diaminoheptanedioate <=> L-Lysine + CO2 (R00451, EC 4.1.1.20). Catalysed by diaminopimelate decarboxylase: lysA (CHL67_03915).

Compounds on the reference map, across all species
Pyruvate; L-Glutamate; 2-Oxoglutarate; Oxaloacetate; Glycine; L-Alanine; L-Lysine; L-Aspartate; L-Arginine; L-Glutamine; L-Serine; L-Methionine; L-Ornithine; L-Phenylalanine; Acetaldehyde; L-Cysteine; D-Alanine; Putrescine; L-Histidine; L-Proline; Phenylpyruvate; L-Threonine; D-Glutamate; D-Aspartate; 5-Aminopentanoate; 2,5-Dioxopentanoate; D-Ornithine; N-Acetyl-L-glutamate; LL-2,6-Diaminoheptanedioate; meso-2,6-Diaminoheptanedioate; UDP-N-acetylmuramoyl-L-alanyl-D-glutamate; D-Lysine; D-Serine; D-Proline; D-Arginine; D-Cysteine; D-Glutamine; D-Threonine; D-Methionine; D-Alanyl-D-alanine; 5-Amino-2-oxopentanoic acid; Hydroxyproline; 4-Methylthio-2-oxobutanoic acid; Bacitracin; Cadaverine; D-Lombricine; 5-Oxo-D-proline; D-Phenylalanine; N-Phospho-D-lombricine; 6-Amino-2-oxohexanoate; 2-Amino-4-oxopentanoic acid; cis-4-Hydroxy-D-proline; 1-Pyrroline-2-carboxylate; 5-Guanidino-2-oxopentanoate; 5-D-Glutamyl-D-glutamyl-peptide; (2R,4S)-2,4-Diaminopentanoate; O-D-Alanyl-poly(ribitol phosphate); 1-Pyrroline-4-hydroxy-2-carboxylate; D-Alanyl-alanyl-poly(glycerolphosphate); (2R,5S)-2,5-Diaminohexanoate; N-Acetyl-D-phenylalanine; 2-Amino-5-oxohexanoate; Linatine; 2-Oxo-4-hydroxy-5-aminovalerate; Pyrrole-2-carboxylate; D-Histidine; Staphylopine; (2S)-2-Amino-4-{[(1R)-1-carboxy-2-(1H-imidazol-4-yl)ethyl]amino}butanoate; N-Acetyl-D-glutamate

Related pathways
Glycolysis / Gluconeogenesis; Citrate cycle (TCA cycle); Alanine, aspartate and glutamate metabolism; Glycine, serine and threonine metabolism; Cysteine and methionine metabolism; Lysine biosynthesis; Lysine degradation; Arginine and proline metabolism; Histidine metabolism; Phenylalanine metabolism; Peptidoglycan biosynthesis; Pyruvate metabolism
